Organism: Labilithrix luteola. Proteins placed by automatic annotation (unreviewed entries).

Sub-pathway: glycine from L-threonine
Step 2 of 2: glycine C-acetyltransferase (EC 2.3.1.29). Genes: kbl (AKJ09_02457, A0A0K1PQJ4)
  glycine + acetyl-CoA = (2S)-2-amino-3-oxobutanoate + CoA [RHEA:20736]

Pathway: L-threonine degradation via oxydo-reductase pathway (amino-acid degradation) in Labilithrix luteola.
